Phospholipid metabolism in Bryocella elongata

Class: Lipid metabolism. Proteins placed by automatic annotation (unreviewed entries).

Member: acyl phosphate:glycerol-3-phosphate acyltransferase (EC 2.3.1.275). Genes: plsY (SAMN05421819_1849, A0A1H5X2F2)
  an acyl phosphate + sn-glycerol 3-phosphate = a 1-acyl-sn-glycero-3-phosphate + phosphate [RHEA:34075]
Member: phosphate acyltransferase (EC 2.3.1.274). Genes: plsX (SAMN05421819_3848, A0A1H6BMH4)
  a fatty acyl-[ACP] + phosphate = an acyl phosphate + holo-[ACP] [RHEA:42292]
